One subsystem of EMBL GEMs Azonexus hydrophilus DSM 23864, a genome-scale metabolic model of Azonexus hydrophilus DSM 23864: 17 reactions and 17 genes.
The model file names no subsystems; reactions are grouped by the subsystem or pathway that their identifiers have in BiGG, VMH, KEGG or MetaCyc, so a group may be only a fragment of its pathway.

reaction | equation | compartment | EC | gene rule | PMID
Acetaldehyde reversible transport | Acetaldehyde [extracellular space] ⇌ Acetaldehyde [cytosol] | several | - | none (spontaneous) | -
Benzoate transport (diffusion) | Benzoate [extracellular space] ⇌ Benzoate [cytosol] | several | - | none (spontaneous) | -
Lysine/Cadaverine antiporter | 1,5-Diaminopentane [cytosol] + H+ [extracellular space] + L-Lysine [extracellular space] → H+ [cytosol] + L-Lysine [cytosol] + 1,5-Diaminopentane [extracellular space] | several | - | - | -
CO2 transporter via diffusion | CO2 [extracellular space] ⇌ CO2 [cytosol] | several | - | none (spontaneous) | -
Ethanolamine transport via diffusion  extracellular | Ethanolamine [extracellular space] ⇌ Ethanolamine [cytosol] | several | - | - | -
H2O transport via diffusion | H2O [extracellular space] ⇌ H2O [cytosol] | several | - | WP_043421381.1 (can also be spontaneous) | -
H2St | Hydrogen sulfide [extracellular space] ⇌ Hydrogen sulfide [cytosol] | several | - | none (spontaneous) | -
Potassium reversible transport  via proton symport | H+ [extracellular space] + Potassium [extracellular space] → H+ [cytosol] + Potassium [cytosol] | several | - | WP_028995900.1 or WP_028996183.1 or WP_051295228.1 | -
Sodium proton antiporter  HNA is 11 | Sodium [cytosol] + H+ [extracellular space] → H+ [cytosol] + Sodium [extracellular space] | several | - | WP_028995489.1 or WP_028995490.1 or WP_028995492.1 or WP_028995493.1 or WP_051295456.1 or WP_051295457.1 | -
Ammonia reversible transport | Ammonium [extracellular space] ⇌ Ammonium [cytosol] | several | - | WP_028993984.1 (can also be spontaneous) | -
O2 transport  diffusion | O2 [extracellular space] ⇌ O2 [cytosol] | several | - | none (spontaneous) | -
Phosphate reversible transport via symport | H+ [extracellular space] + Phosphate [extracellular space] ⇌ H+ [cytosol] + Phosphate [cytosol] | several | - | WP_028994399.1 or WP_028995096.1 | -
L proline reversible transport via proton symport | H+ [extracellular space] + L-Proline [extracellular space] ⇌ H+ [cytosol] + L-Proline [cytosol] | several | - | WP_028993842.1 | -
SO4t4 2 | 2 Sodium [extracellular space] + Sulfate [extracellular space] → 2 Sodium [cytosol] + Sulfate [cytosol] | several | - | WP_028994959.1 | -
Spermidine transport out via proton antiport | Spermidine [cytosol] + H+ [extracellular space] → H+ [cytosol] + Spermidine [extracellular space] | several | - | WP_043421263.1 | -
Uracil transport via facilated diffusion | Uracil [extracellular space] ⇌ Uracil [cytosol] | several | - | WP_028995029.1 | -
Xanthosine transport in via proton symport | H+ [extracellular space] + Xanthosine [extracellular space] ⇌ H+ [cytosol] + Xanthosine [cytosol] | several | - | - | -

Subsystem: Transport, extracellular